Organism: Acetobacter pasteurianus NBRC 3278. Proteins placed by automatic annotation (unreviewed entries).

Sub-pathway: spermidine from putrescine
Step 1 of 1: spermidine synthase (EC 2.5.1.16). Genes: spe (NBRC3278_2235, A0A401X5C8)
  S-adenosyl 3-(methylsulfanyl)propylamine + putrescine = S-methyl-5'-thioadenosine + spermidine + H(+) [RHEA:12721]

Pathway: spermidine biosynthesis (amine and polyamine biosynthesis) in Acetobacter pasteurianus NBRC 3278.
